EMBL GEMs Nonomuraea coxensis DSM 45129: Pyruvate metabolism
Organism: Nonomuraea coxensis DSM 45129
12 reactions and 16 genes.
The model file names no subsystems; reactions are grouped by the subsystem or pathway that their identifiers have in BiGG, VMH, KEGG or MetaCyc, so a group may be only a fragment of its pathway.

reaction | equation | compartment | EC | gene rule | PMID
Acetate kinase | Acetate + ATP <-> Acetyl phosphate + ADP | cytosol | 2.7.2.15 | WP_020539960.1 or WP_020540041.1 | -
Phosphotransacetylase | Acetyl-CoA + Phosphate <-> Acetyl phosphate + Coenzyme A | cytosol | 2.3.1.8 | WP_033407866.1 | -
Acetyl-CoA synthetase | Acetate + ATP + Coenzyme A -> Acetyl-CoA + AMP + Diphosphate | cytosol | 6.2.1.1 | WP_020541405.1 or WP_020542565.1 or WP_020546836.1 | -
Acetaldehyde dehydrogenase (acetylating) | Acetaldehyde + Coenzyme A + Nicotinamide adenine dinucleotide <-> Acetyl-CoA + H+ + Nicotinamide adenine dinucleotide - reduced | cytosol | 1.2.1.10 | WP_033411180.1 | -
Aldose reductase (acetol) | Acetol + H+ + Nicotinamide adenine dinucleotide phosphate - reduced -> (S)-Propane-1,2-diol + Nicotinamide adenine dinucleotide phosphate | cytosol | - | - | -
Lactate racemase | L-Lactate <-> D-Lactate | cytosol | 5.1.2.1 | - | -
D-Lactaldehyde NAD+ oxidoreductase (glutathione-formylating) | Reduced glutathione + D-Lactaldehyde + Nicotinamide adenine dinucleotide <-> H+ + (R)-S-Lactoylglutathione + Nicotinamide adenine dinucleotide - reduced | cytosol | - | WP_020540205.1 or WP_020544113.1 or WP_020544282.1 | -
Oxaloacetate decarboxylase | H+ + Oxaloacetate -> CO2 + Pyruvate | cytosol | 4.1.1.3 | WP_020541103.1 | -
Pyruvate formate lyase | Coenzyme A + Pyruvate -> Acetyl-CoA + Formate | cytosol | 2.3.1.54 | WP_020547901.1 or (WP_020547901.1 and WP_020547902.1) | -
Pyruvate decarboxylase | H+ + Pyruvate -> Acetaldehyde + CO2 | cytosol | 4.1.1.1 | WP_020546435.1 | -
Alcohol dehydrogenase  reverse rxn  acetaldehyde   ethanol | Acetaldehyde + H+ + Nicotinamide adenine dinucleotide - reduced -> Ethanol + Nicotinamide adenine dinucleotide | cytosol | 1.1.1.71 | WP_020546435.1 or WP_020546661.1 or WP_026215129.1 | -
Alcohol dehydrogenase (ethanol) | Ethanol + Nicotinamide adenine dinucleotide <-> Acetaldehyde + H+ + Nicotinamide adenine dinucleotide - reduced | cytosol | 1.1.1.71 | WP_020544113.1 or WP_020544282.1 or WP_020546435.1 or WP_020546661.1 or WP_026215129.1 | -

Genes: WP_033411180.1, WP_020539960.1, WP_020540041.1, WP_020541405.1, WP_020542565.1, WP_020546836.1, WP_020546435.1, WP_020546661.1, WP_026215129.1, WP_020544113.1, WP_020544282.1, WP_020540205.1, WP_020541103.1, WP_020547901.1, WP_020547902.1, WP_033407866.1